Dimethylallyl diphosphate biosynthesis in Actinomadura latina

Class: Isoprenoid biosynthesis. Proteins placed by automatic annotation (unreviewed entries).

Sub-pathway: dimethylallyl diphosphate from (2E)-4-hydroxy-3-methylbutenyl diphosphate
Step 1 of 1: 4-hydroxy-3-methylbut-2-enyl diphosphate reductase (EC 1.17.7.4). Genes: ispH (HGB48_21710, A0A846Z258)
  dimethylallyl diphosphate + 2 oxidized [2Fe-2S]-[ferredoxin] + H2O = (2E)-4-hydroxy-3-methylbut-2-enyl diphosphate + 2 reduced [2Fe-2S]-[ferredoxin] + 2 H(+) [RHEA:24825]
  isopentenyl diphosphate + 2 oxidized [2Fe-2S]-[ferredoxin] + H2O = (2E)-4-hydroxy-3-methylbut-2-enyl diphosphate + 2 reduced [2Fe-2S]-[ferredoxin] + 2 H(+) [RHEA:24488]

Sub-pathway: dimethylallyl diphosphate from isopentenyl diphosphate
Step 1 of 1: isopentenyl-diphosphate Delta-isomerase (EC 5.3.3.2). Genes: idi (HGB48_11470, A0A846YWB6)
  isopentenyl diphosphate = dimethylallyl diphosphate [RHEA:23284]

Not placed at a step:
Other members. Genes: ispH (HGB48_34970, A0A846ZB15)
